A KEGG organism pathway
Organism: Oncorhynchus keta (chum salmon) (Eukaryotes > Animals > Fishes > other Teleostei)
Genes are placed on KEGG's reference pathway by orthology. The organism may not use every step.

Reaction sequence 1 (genes listed for only part of it):
(1) [Protein]-L-serine + UDP-N-acetyl-D-galactosamine => Tn antigen. UDP-N-acetyl-D-galactosamine + [Protein]-L-serine <=> UDP + Tn antigen (R05907, EC 2.4.1.41). Catalysed by polypeptide N-acetylgalactosaminyltransferase: 118358450, 118359139, 118359668, galnt6 (118360344), 118360656, 118361753, 118367102, 118367130, 118367133, 118367265, 118370554, 118371008, galnt4 (118373052), 118373055, 118373222, 118373223, 118374334, 118374336, 118379853, 118380114, 118382061, 118382493, 118385974, 118385982, galnt3 (118386010), 118386926, 118388110, 118390062, 118391141, 118391711, 118392461, 118392463, 118393367, 118393834, 118395501, 118395561, 118395847, 118396178, 118397420, galnt14 (118398629), 118399597, 118401028, galnt2 (118402847), 127914629, 127914630, 127924438.
(2) Tn antigen => Thomsen-Friedenreich antigen. UDP-D-galactose + Tn antigen <=> UDP + Thomsen-Friedenreich antigen (R05908, EC 2.4.1.122). Catalysed by glycoprotein-N-acetylgalactosamine 3-beta-galactosyltransferase: 118360117, 118374899, 118375835, c1galt1la (118376210), 118377366, c1galt1lb (118388566), c1galt1a (118398967).
(3) Thomsen-Friedenreich antigen => (Gal)1 (GalNAc)1 (GlcNAc)1 (Ser/Thr)1. UDP-N-acetyl-D-glucosamine + Thomsen-Friedenreich antigen <=> UDP + G00025 (R05912, EC 2.4.1.102). Catalysed by N-acetylglucosaminyltransferase 3, mucin type: 118389565.
(4) From the product of step 1: Tn antigen => (GalNAc)1 (GlcNAc)1 (Ser/Thr)1. Reaction R05909. No gene is listed for this step.
(5) (GalNAc)1 (GlcNAc)1 (Ser/Thr)1 => (GalNAc)1 (GlcNAc)2 (Ser/Thr)1. UDP-N-acetyl-D-glucosamine + G00028 <=> UDP + G00029 (R05915, EC 2.4.1.148). Catalysed by N-acetylglucosaminyltransferase 3, mucin type: 118389565.
(6) From the product of step 1: Tn antigen => (GalNAc)1 (GlcNAc)1 (Ser/Thr)1. Reaction R05910. No gene is listed for this step.

Further reactions:
Tn antigen => Sialyl-Tn antigen. CMP-N-acetylneuraminate + Tn antigen <=> CMP + Sialyl-Tn antigen (R05911, EC 2.4.3.3). Catalysed by alpha-N-acetylgalactosaminide alpha-2,6-sialyltransferase (sialyltransferase 7A): 118371888, 118402724.
Thomsen-Friedenreich antigen => Sialyl T antigen. CMP-N-acetylneuraminate + Thomsen-Friedenreich antigen <=> CMP + Sialyl T antigen (R05913, EC 2.4.3.4). Catalysed by beta-galactoside alpha-2,3-sialyltransferase (sialyltransferase 4A): 118371755, 118378704, 118379391, 118399462, 127909345; beta-galactoside alpha-2,3-sialyltransferase (sialyltransferase 4B): st3gal2 (118396245), 118401294.
Sialyl T antigen => (Gal)1 (GalNAc)1 (Neu5Ac)2 (Ser/Thr)1. CMP-N-acetylneuraminate + Sialyl T antigen <=> CMP + G00027 (R05914, EC 2.4.3.3, 2.4.3.7). Catalysed by N-acetylgalactosaminide alpha-2,6-sialyltransferase (sialyltransferase 7C): st6galnac3 (118379467); N-acetylgalactosaminide alpha-2,6-sialyltransferase (sialyltransferase 7D): st6galnac4 (118374359); alpha-N-acetylgalactosaminide alpha-2,6-sialyltransferase (sialyltransferase 7A): 118371888, 118402724; alpha-N-acetylgalactosaminide alpha-2,6-sialyltransferase (sialyltransferase 7B): st6galnac2 (118364764), 118371933, 118384196, st6galnac (118397553).
Thomsen-Friedenreich antigen => (Gal)1 (GalNAc)1 (Neu5Ac)1 (Ser/Thr)1. CMP-N-acetylneuraminate + Thomsen-Friedenreich antigen <=> CMP + G10794 (R12704, EC 2.4.3.3). Catalysed by alpha-N-acetylgalactosaminide alpha-2,6-sialyltransferase (sialyltransferase 7A): 118371888, 118402724; alpha-N-acetylgalactosaminide alpha-2,6-sialyltransferase (sialyltransferase 7B): st6galnac2, 118371933, 118384196, st6galnac.
Thomsen-Friedenreich antigen => (Gal)1 (GalNAc)1 (GlcNAc)1 (Ser/Thr)1. UDP-N-acetyl-D-glucosamine + Thomsen-Friedenreich antigen <=> UDP + G13153 (R12705). Catalysed by beta-1,3-N-acetylglucosaminyltransferase 3: 118383428, 118401436.
(GalNAc)1 (GlcNAc)1 (Ser/Thr)1 => (Gal)1 (GalNAc)1 (GlcNAc)1 (Ser/Thr)1. UDP-D-galactose + G00031 <=> UDP + G00032 (R07628, EC 2.4.1.-). Catalysed by beta-1,4-galactosyltransferase 5: b4galt5 (118359586).

Name of this pathway: Mucin type O-glycan biosynthesis - Oncorhynchus keta (chum salmon)
KEGG pathway oke00512
Class: Metabolism > Glycan biosynthesis and metabolism
